Organism: Maioricimonas rarisocia. Proteins placed by automatic annotation (unreviewed entries).

Sub-pathway: adenosylcobalamin from cob(II)yrinate a,c-diamide
Step 2 of 7: corrinoid adenosyltransferase (EC 2.5.1.17). Genes: Mal4_50760 (A0A517ZE06)
  2 cob(II)yrinate a,c diamide + reduced [electron-transfer flavoprotein] + 2 ATP = 2 adenosylcob(III)yrinate a,c-diamide + 2 triphosphate + oxidized [electron-transfer flavoprotein] + 3 H(+) [RHEA:11528]
  2 cob(II)alamin + reduced [electron-transfer flavoprotein] + 2 ATP = 2 adenosylcob(III)alamin + 2 triphosphate + oxidized [electron-transfer flavoprotein] + 3 H(+) [RHEA:28671]

Pathway: adenosylcobalamin biosynthesis (cofactor biosynthesis) in Maioricimonas rarisocia.
